Fatty acid beta-oxidation in Bordetella flabilis

Class: Lipid metabolism. Proteins placed by automatic annotation (unreviewed entries).

Member: 3-hydroxyacyl-CoA dehydrogenase (EC 1.1.1.35). Genes: BAU07_24935 (A0A193GME7)
  a (3S)-3-hydroxyacyl-CoA + NAD(+) = a 3-oxoacyl-CoA + NADH + H(+) [RHEA:22432]
